One subsystem of EMBL GEMs Thermus thermophilus HB8, a genome-scale metabolic model of Thermus thermophilus HB8: 11 reactions and 8 genes.
The model file names no subsystems; reactions are grouped by the subsystem or pathway that their identifiers have in BiGG, VMH, KEGG or MetaCyc, so a group may be only a fragment of its pathway.

- L-Alanine + H2O + NAD+ -> H+ + NADH + Ammonium + Pyruvate in the cytosol. L-alanine dehydrogenase (EC 1.4.1.1), encoded by YP_143482.1.
- Acetyl-CoA + H2O + Pyruvate -> CoA + H+ + Citramalate in the cytosol. Citramalate synthase, encoded by YP_144474.1.
- Citramalate <-> H2O + Citraconate in the cytosol. Citramalate dehydratase, no gene assigned.
- H2O + Citraconate <-> D-erythro-3-Methylmalate in the cytosol. 3-methylmalate hydratase (EC 4.2.1.35), no gene assigned.
- NAD+ + D-erythro-3-Methylmalate -> H+ + NADH + 2-methyl-3-oxosuccinate in the cytosol. 3-methylmalate dehydrogenase (EC 1.1.1), encoded by YP_144496.1.
- H+ + 2-methyl-3-oxosuccinate -> 2-Oxobutanoate + CO2 in the cytosol. 2-methyl-3-oxosuccinate decarboxylation (EC 4.1.1.3), spontaneous (no gene).
- 2-Oxoglutarate + L-Glutamine + 2 H+ + Ferredoxin (reduced form 4:2) -> 2 L-Glutamate + Ferredoxin (oxidized form 4:2) in the cytosol. Glutamate synthase (Ferredoxin), encoded by YP_144734.1.
- N2-Acetyl-L-ornithine + L-Glutamate <-> N-Acetyl-L-glutamate + Ornithine in the cytosol. Ornithine transacetylase (EC 2.3.1.35), encoded by YP_144462.1.
- ATP + CoA + 4-Hydroxyphenylacetate -> AMP + Diphosphate + 4 Hydroxyphenylacetyl CoA C29H42N7O18P3S in the cytosol. Phenylacetate-CoA ligase (hydroxyphenylacetate) (EC 6.2.1.-), encoded by YP_144232.1.
- ATP + CoA + Indole 3 acetate -> AMP + Diphosphate + S-2-(indol-3-yl)acetyl-CoA in the cytosol. Phenylacetate-CoA ligase (indoleacetate), encoded by YP_144232.1.
- Glyceraldehyde 3-phosphate + L-Glutamine + Alpha-D-Ribose 5-phosphate -> L-Glutamate + H+ + 3 H2O + Phosphate + Pyridoxal 5'-phosphate in the cytosol. Pyridoxal-5-phosphate synthase, encoded by YP_143970.1 and YP_143973.1.

Genes: YP_144496.1, YP_143482.1, YP_144474.1, YP_144734.1, YP_144462.1, YP_144232.1, YP_143970.1, YP_143973.1

Subsystem: Amino Acid Metabolism